Organism: Latilactobacillus sakei CBA3614, genome GCF_009676365.1 (Bacilli); 1 of 12 orthologous groups of one pathway present.

- ARO8, 2-aminoadipate aminotransferase (COG1167; EC 2.6.1.39): GJ664_RS01005 (WP_025016011.1, 475 aa)
Not found in this genome: MetL1 (COG0527), Asd (COG0136), DapA (COG0329), DapB (COG0289), DapD (COG2171), AbgB (COG1473), DapF (COG0253), LysA (COG0019), LysX (COG0189), Lys2b (COG3320), Saccharopine reductase (COG1748)

Pathway or system: Lysine biosynthesis.
